Organism: Halobacteriovorax marinus SJ, genome GCF_000210915.2 (Bdellovibrionota); 5 of 12 orthologous groups of one pathway present.

- ArgA, N-acetylglutamate synthase (COG1246; EC 2.3.1.1): BMS_RS04370 (WP_014243580.1, 278 aa)
  L-glutamate + acetyl-CoA = N-acetyl-L-glutamate + CoA + H(+)
- ArgD, Acetylornithine aminotransferase (COG0160; EC 2.6.1.11): BMS_RS08835 (WP_014244469.1, 1017 aa), BMS_RS16085 (WP_014245880.1, 454 aa)
  N(2)-acetyl-L-ornithine + 2-oxoglutarate = N-acetyl-L-glutamate 5-semialdehyde + L-glutamate
- ArgE, Acetylornithine deacetylase (COG0624; EC 3.5.1.16): BMS_RS04110 (WP_014243528.1, 391 aa)
  N(2)-acetyl-L-ornithine + H2O = L-ornithine + acetate
- CarA, Carbamoylphosphate synthase small subunit (COG0505; EC 6.3.5.5): BMS_RS09175 (WP_014244535.1, 1470 aa)
  hydrogencarbonate + L-glutamine + 2 ATP + H2O = carbamoyl phosphate + L-glutamate + 2 ADP + phosphate + 2 H(+)
- CarB, Carbamoylphosphate synthase large subunit (COG0458; EC 6.3.5.5): BMS_RS09175 (WP_014244535.1, 1470 aa)
  hydrogencarbonate + L-glutamine + 2 ATP + H2O = carbamoyl phosphate + L-glutamate + 2 ADP + phosphate + 2 H(+)
Not found in this genome: ArgJ (COG1364), ArgB (COG0548), ArgC (COG0002), ArgD (COG4992), ArgF (COG0078), ArgG (COG0137), ArgH (COG0165)

Pathway or system: Arginine biosynthesis.
